Transport, Inner Membrane in Clavibacter sepedonicus
Subsystem of KBase model GCF_000069225.1, a genome-scale metabolic model of Clavibacter sepedonicus. It holds 33 reactions and 35 genes.
The model file names no subsystems; reactions are grouped by the subsystem or pathway that their identifiers have in BiGG, VMH, KEGG or MetaCyc, so a group may be only a fragment of its pathway.

1. D-glucosamine transport via PEP:Pyr PTS (rxn05569_c0)
   Phosphoenolpyruvate [cytosol] + GLUM [extracellular space] <-> Pyruvate [cytosol] + D-Glucosamine phosphate [cytosol]
   Genes: ptsP and ptsP

2. D-fructose transport via PEP:Pyr PTS (rxn05560_c0)
   Phosphoenolpyruvate [cytosol] + D-Fructose [extracellular space] <-> Pyruvate [cytosol] + D-fructose-1-phosphate [cytosol]
   Genes: CMS_RS08930 and ptsP and ptsP

3. mannitol transport via PEP:Pyr PTS (rxn05617_c0)
   Phosphoenolpyruvate [cytosol] + D-Mannitol [extracellular space] <-> Pyruvate [cytosol] + D-mannitol-1-phosphate [cytosol]
   Genes: ptsP and CMS_RS01550 and ptsP and CMS_RS01545 and CMS_RS09880 and CMS_RS03010

4. maltose transport via PEP:Pyr PTS (rxn05607_c0)
   Phosphoenolpyruvate [cytosol] + Maltose [extracellular space] <-> Pyruvate [cytosol] + maltose-6-phosphate [cytosol]
   Genes: ptsP and ptsP

5. sucrose transport via PEP:Pyr PTS (rxn05655_c0)
   Phosphoenolpyruvate [cytosol] + Sucrose [extracellular space] <-> Pyruvate [cytosol] + 6-Phosphosucrose [cytosol]
   Genes: ptsP and ptsP

6. Galactitol transport via PEP:Pyr PTS (rxn05567_c0)
   Phosphoenolpyruvate [cytosol] + Dulcose [extracellular space] <-> Pyruvate [cytosol] + Galactitol 1-phosphate [cytosol]
   Genes: ptsP and ptsP

7. N-Acetyl-D-glucosamine transport via PEP:Pyr PTS (rxn05485_c0)
   Phosphoenolpyruvate [cytosol] + N-Acetyl-D-glucosamine [extracellular space] <-> Pyruvate [cytosol] + N-Acetyl-D-glucosamine 6-phosphate [cytosol]
   Genes: ptsP and ptsP

8. arbutin transport via PEP:Pyr PTS (rxn05501_c0)
   Phosphoenolpyruvate [cytosol] + Ursin [extracellular space] <-> Pyruvate [cytosol] + Arbutin-6P [cytosol]
   Genes: ptsP and ptsP

9. D-sorbitol transport via PEP:Pyr PTS (rxn10184_c0)
   Phosphoenolpyruvate [cytosol] + Sorbitol [extracellular space] <-> Pyruvate [cytosol] + Sorbitol 6-phosphate [cytosol]
   Genes: ptsP and ptsP

10. D-mannose transport via PEP:Pyr PTS (rxn05610_c0)
   Phosphoenolpyruvate [cytosol] + D-Mannose [extracellular space] <-> Pyruvate [cytosol] + D-mannose-6-phosphate [cytosol]
   Genes: ptsP and ptsP

11. D-glucose transport via PEP:Pyr PTS (rxn05226_c0)
   D-Glucose [extracellular space] + Phosphoenolpyruvate [cytosol] <-> Pyruvate [cytosol] + D-glucose-6-phosphate [cytosol]
   Genes: ptsP and ptsP

12. trehalose transport via PEP:Pyr PTS (rxn02005_c0)
   Phosphoenolpyruvate [cytosol] + TRHL [extracellular space] <-> Pyruvate [cytosol] + Trehalose 6-phosphate [cytosol]
   Genes: ptsP and ptsP

13. ATP phosphohydrolase (glycerol-3-phosphate-importing) (rxn05158_c0), EC 3.6.3.20, 7.6.2.j
   H2O [cytosol] + ATP [cytosol] + Glycerol-3-phosphate [extracellular space] -> ADP [cytosol] + Phosphate [cytosol] + H+ [cytosol] + Glycerol-3-phosphate [cytosol]
   Genes: CMS_RS13545 or CMS_RS11950 or CMS_RS11955 or CMS_RS11960

14. nonpolar-amino-acid-transporting ATPase (rxn05161_c0), EC 3.6.3.22
   H2O [cytosol] + ATP [cytosol] + L-Leucine [extracellular space] -> ADP [cytosol] + Phosphate [cytosol] + H+ [cytosol] + L-Leucine [cytosol]
   Genes: CMS_RS02630 or CMS_RS02625 or CMS_RS02640 or CMS_RS02635 or CMS_RS02645

15. nonpolar-amino-acid-transporting ATPase (rxn05219_c0), EC 3.6.3.22
   H2O [cytosol] + ATP [cytosol] + L-Methionine [extracellular space] -> ADP [cytosol] + Phosphate [cytosol] + L-Methionine [cytosol] + H+ [cytosol]
   Genes: CMS_RS12225 and CMS_RS12215

16. ethanesulfonate transport via ABC system (rxn05552_c0)
   H2O [cytosol] + ATP [cytosol] + ethanesulfonate [extracellular space] -> ADP [cytosol] + Phosphate [cytosol] + H+ [cytosol] + ethanesulfonate [cytosol]
   Genes: CMS_RS10075 and CMS_RS10070

17. ATP phosphohydrolase (taurine-importing) (rxn05172_c0), EC 3.6.3.36, 3.A.1.17.-
   H2O [cytosol] + ATP [cytosol] + Taurine [extracellular space] -> ADP [cytosol] + Phosphate [cytosol] + H+ [cytosol] + Taurine [cytosol]
   Genes: CMS_RS10075 and CMS_RS10070

18. D-methionine transport via ABC system (rxn05183_c0), EC 7.4.2.j
   H2O [cytosol] + ATP [cytosol] + D-Methionine [extracellular space] -> ADP [cytosol] + Phosphate [cytosol] + H+ [cytosol] + D-Methionine [cytosol]
   Genes: CMS_RS12225 and CMS_RS12215

19. L-arabinose transport via ABC system (rxn05173_c0)
   H2O [cytosol] + ATP [cytosol] + L-Arabinose [extracellular space] -> ADP [cytosol] + Phosphate [cytosol] + H+ [cytosol] + L-Arabinose [cytosol]
   Genes: (CMS_RS04975 and CMS_RS00680) or (mmsA and mmsA) or (mmsB and mmsB)

20. ATP phosphohydrolase (disaccharide-importing) (rxn05608_c0), EC 3.6.3.18
   H2O [cytosol] + ATP [cytosol] + Amylotriose [extracellular space] -> ADP [cytosol] + Phosphate [cytosol] + H+ [cytosol] + Amylotriose [cytosol]
   Genes: CMS_RS04345 and CMS_RS01820

21. Maltose-ABC transport (rxn05170_c0), EC 3.6.3.18, 3.6.3.19, 3.A.1.1.-
   H2O [cytosol] + ATP [cytosol] + Maltose [extracellular space] -> ADP [cytosol] + Phosphate [cytosol] + H+ [cytosol] + Maltose [cytosol]
   Genes: CMS_RS13375 or (CMS_RS04345 and CMS_RS01820)

22. Isethionate transport via ABC system (rxn05594_c0)
   H2O [cytosol] + ATP [cytosol] + Isethionate [extracellular space] -> ADP [cytosol] + Phosphate [cytosol] + H+ [cytosol] + Isethionate [cytosol]
   Genes: CMS_RS10075 and CMS_RS10070

23. butanesulfonate transport via ABC system (rxn05512_c0)
   H2O [cytosol] + ATP [cytosol] + butanesulfonate [extracellular space] -> ADP [cytosol] + Phosphate [cytosol] + H+ [cytosol] + butanesulfonate [cytosol]
   Genes: CMS_RS10075 and CMS_RS10070

24. Glycine betaine transport via ABC system (rxn05181_c0), EC 3.A.1.12.-
   H2O [cytosol] + ATP [cytosol] + BET [extracellular space] -> ADP [cytosol] + Phosphate [cytosol] + H+ [cytosol] + BET [cytosol]
   Genes: (CMS_RS08805 and CMS_RS08265) or CMS_RS08790 or CMS_RS08795

25. nonpolar-amino-acid-transporting ATPase (rxn05165_c0), EC 3.6.3.22
   H2O [cytosol] + ATP [cytosol] + L-Proline [extracellular space] -> ADP [cytosol] + Phosphate [cytosol] + H+ [cytosol] + L-Proline [cytosol]
   Genes: (CMS_RS08805 and CMS_RS08265) or CMS_RS08790

26. manganese transport in via proton symport (rxn05618_c0), EC 2.A.55.-.-
   Mn2+ [extracellular space] + H+ [extracellular space] -> Mn2+ [cytosol] + H+ [cytosol]
   Genes: CMS_RS02965 and CMS_RS05680

27. sulfoacetate transport via ABC system (rxn05656_c0)
   H2O [cytosol] + ATP [cytosol] + Sulfoacetate [extracellular space] -> ADP [cytosol] + Phosphate [cytosol] + H+ [cytosol] + Sulfoacetate [cytosol]
   Genes: CMS_RS10075 and CMS_RS10070

28. maltohexaose transport via ABC system (rxn10174_c0)
   H2O [cytosol] + ATP [cytosol] + Maltohexaose [extracellular space] -> ADP [cytosol] + Phosphate [cytosol] + H+ [cytosol] + Maltohexaose [cytosol]
   Genes: CMS_RS01820 or CMS_RS04345

29. nonpolar-amino-acid-transporting ATPase (rxn05179_c0), EC 3.6.3.22
   H2O [cytosol] + ATP [cytosol] + L-Isoleucine [extracellular space] -> ADP [cytosol] + Phosphate [cytosol] + H+ [cytosol] + L-Isoleucine [cytosol]
   Genes: CMS_RS02630 or CMS_RS02625 or CMS_RS02640 or CMS_RS02635 or CMS_RS02645

30. methanesulfonate transport via ABC system (rxn05621_c0)
   H2O [cytosol] + ATP [cytosol] + methanesulfonate [extracellular space] -> ADP [cytosol] + Phosphate [cytosol] + H+ [cytosol] + methanesulfonate [cytosol]
   Genes: CMS_RS10075 and CMS_RS10070

31. ATP phosphohydrolase (polar-amino-acid-importing) (rxn05155_c0), EC 3.6.3.21, 7.4.2.1
   H2O [cytosol] + ATP [cytosol] + L-Glutamine [extracellular space] -> ADP [cytosol] + Phosphate [cytosol] + L-Glutamine [cytosol] + H+ [cytosol]
   Genes: CMS_RS06070

32. nonpolar-amino-acid-transporting ATPase (rxn05168_c0), EC 3.6.3.22
   H2O [cytosol] + ATP [cytosol] + L-Valine [extracellular space] -> ADP [cytosol] + Phosphate [cytosol] + H+ [cytosol] + L-Valine [cytosol]
   Genes: CMS_RS02630 or CMS_RS02625 or CMS_RS02640 or CMS_RS02635 or CMS_RS02645

33. thiamine transport via ABC system (rxn05177_c0), EC 7.6.2.p
   H2O [cytosol] + ATP [cytosol] + Thiamin [extracellular space] -> ADP [cytosol] + Phosphate [cytosol] + H+ [cytosol] + Thiamin [cytosol]
   Genes: CMS_RS07600 and CMS_RS07595

Genes: ptsP, CMS_RS08930, CMS_RS13545, CMS_RS11950, CMS_RS11955, CMS_RS11960, CMS_RS02630, CMS_RS02625, CMS_RS02640, CMS_RS02635, CMS_RS02645, CMS_RS01550, CMS_RS01545, CMS_RS09880, CMS_RS03010, CMS_RS12225, CMS_RS12215, CMS_RS10075, CMS_RS10070, CMS_RS04975, CMS_RS00680, mmsA, mmsB, CMS_RS04345, CMS_RS01820, CMS_RS13375, CMS_RS08805, CMS_RS08265, CMS_RS08790, CMS_RS08795, CMS_RS02965, CMS_RS05680, CMS_RS06070, CMS_RS07600, CMS_RS07595